# Integrated stress response (ISR) signaling pathway - Equus przewalskii (Przewalski's horse)
KEGG pathway epz04156
Organism: Equus przewalskii (Przewalski's horse) (Eukaryotes > Animals > Mammals > Perissodactyla)
Genes are placed on KEGG's reference pathway by orthology. The organism may not use every step.
Class: Cellular Processes > Cell growth and death

Genes:
- EIF2S1 (103562307): eukaryotic translation initiation factor 2 subunit alpha [K03237]
- EIF2S2 (103564765): translation initiation factor 2 subunit 2 [K03238]
- EIF2B1 (103549888): translation initiation factor eIF-2B subunit alpha [K03239]
- EIF2B5 (103554750): translation initiation factor eIF-2B subunit epsilon [K03240]
- EIF2B3 (103548298): translation initiation factor eIF-2B subunit gamma [K03241]
- EIF2S3 (103542198): translation initiation factor 2 subunit 3 [K03242]
- 103547672: translation initiation factor 2 subunit 3 [K03242]
- EIF2B4 (103546430): translation initiation factor eIF-2B subunit delta [K03680]
- EIF2B2 (103548611): translation initiation factor eIF-2B subunit beta [K03754]
- HSPA9 (103551346): heat shock protein family [K04043]
- HSPD1 (103563504): heat shock protein family [K04077; EC 5.6.1.7]
- HSP90AA1 (103556444): heat shock protein 90 alpha family class [K04079]
- HSP90AB1 (103564893): heat shock protein 90 alpha family class [K04079]
- ATF4 (103565289): activating transcription factor 4 [K04374]
- DDIT3 (103559784): DNA damage inducible transcript 3 [K04452]
- DDIT3 (139073286): DNA damage-inducible transcript 3 [K04452]
- TNFRSF10B (103552761): TNF receptor superfamily member 10b [K04722]
- 139081867: tumor necrosis factor receptor superfamily member 10A-like [K04722]
- PPP1CC (103541647): protein phosphatase 1 catalytic subunit gamma [K06269; EC 3.1.3.16]
- PPP1CB (103549472): protein phosphatase 1 catalytic subunit beta [K06269; EC 3.1.3.16]
- PPP1CA (103560150): protein phosphatase 1 catalytic subunit alpha [K06269; EC 3.1.3.16]
- MTOR (103552237): mechanistic target of rapamycin [K07203; EC 2.7.11.1]
- RPTOR (103547320): regulatory associated protein of MTOR complex 1 [K07204]
- CHAC1 (103542263): ChaC glutathione specific gamma-glutamylcyclotransferase 1 [K07232; EC 4.3.2.7]
- CHAC2 (103559799): ChaC cation transport regulator homolog 2 [K07232; EC 4.3.2.7]
- MLST8 (103566167): MTOR associated protein, LST8 homolog [K08266]
- DDIT4 (103563875): DNA damage inducible transcript 4 [K08270]
- GABARAPL2 (103553031): GABA type [K08341]
- GABARAP (103557741): GABA type [K08341]
- GABARAPL1 (103560603): GABA type [K08341]
- LONP1 (103544846): ATP-dependent Lon protease [K08675; EC 3.4.21.53]
- EIF2AK3 (103549985): eukaryotic translation initiation factor 2 alpha kinase 3 [K08860; EC 2.7.11.1]
- ATF3 (103554314): activating transcription factor 3 [K09032]
- ATF5 (103558298): activating transcription factor 5 [K09044]
- HSPA5 (103552124): heat shock protein family [K09490; EC 5.6.1.10]
- PMAIP1 (103563750): phorbol-12-myristate-13-acetate-induced protein 1 [K10131]
- BBC3 (103560717): BCL2 binding component 3 [K10132]
- TELO2 (103559110): telomere maintenance 2 [K11137]
- PPP1R15A (103553315): protein phosphatase 1 regulatory subunit 15A [K14019]
- AKT1S1 (103558294): AKT1 substrate 1 [K16184]
- EIF2AK1 (103555779): eukaryotic translation initiation factor 2 alpha kinase 1 [K16194; EC 2.7.11.1]
- EIF2AK2 (103548399): eukaryotic translation initiation factor 2 alpha kinase 2 [K16195; EC 2.7.11.1]
- EIF2AK4 (103561628): eukaryotic translation initiation factor 2 alpha kinase 4 [K16196; EC 2.7.11.1]
- TRIB3 (103556910): tribbles homolog 3 [K19518]
- GRB10 (103563418): growth factor receptor bound protein 10 [K20064]
- DEPTOR (103547508): DEP domain containing MTOR interacting protein [K20402]
- TTI1 (103549237): TELO2 interacting protein 1 [K20403]
- FGF21 (103553325): fibroblast growth factor 21 [K22429]
- CHCHD2 (103566052): coiled-coil-helix-coiled-coil-helix domain-containing protein 2 [K22758]
- CHCHD10 (103563712): coiled-coil-helix-coiled-coil-helix domain-containing protein 10 [K22759]
- OMA1 (103545080): metalloendopeptidase OMA1, mitochondrial [K23010; EC 3.4.24.-]
